Acetoin degradation in Hydrogenibacillus schlegelii

Class: Ketone degradation. Proteins placed by automatic annotation (unreviewed entries).

Other members. Genes: SA87_10625 (A0A132N8B4)
